Organism: Sneathiella chungangensis. Proteins placed by automatic annotation (unreviewed entries).

Sub-pathway: pyridoxal 5'-phosphate from pyridoxine 5'-phosphate
Step 1 of 1: pyridoxal 5'-phosphate synthase (EC 1.4.3.5). Genes: pdxH (GQF03_08270, A0A845ME29)
  pyridoxine 5'-phosphate + O2 = pyridoxal 5'-phosphate + H2O2 [RHEA:15149]
  pyridoxamine 5'-phosphate + O2 + H2O = pyridoxal 5'-phosphate + H2O2 + NH4(+) [RHEA:15817]

Pathway: pyridoxal 5'-phosphate salvage (cofactor metabolism) in Sneathiella chungangensis.
